FAD biosynthesis in Ligilactobacillus ruminis ATCC 27782

Class: Cofactor biosynthesis. Proteins placed by automatic annotation (unreviewed entries).

Sub-pathway: FAD from FMN
Step 1 of 1: FAD synthase (EC 2.7.7.2); riboflavin kinase (EC 2.7.1.26). Genes: ribF (LRC_10030, G2SNW6)
  FMN + ATP + H(+) = FAD + diphosphate [RHEA:17237]
  riboflavin + ATP = FMN + ADP + H(+) [RHEA:14357]
